Organism: Mucilaginibacter rubeus. Proteins placed by automatic annotation (unreviewed entries).

Member: tRNA-guanosine(34) preQ1 transglycosylase (EC 2.4.2.29). Genes: tgt (DEO27_005265, A0A5C1HWF4)
  7-aminomethyl-7-carbaguanine + guanosine(34) in tRNA = 7-aminomethyl-7-carbaguanosine(34) in tRNA + guanine [RHEA:24104]
Member: S-adenosylmethionine:tRNA ribosyltransferase-isomerase (EC 2.4.99.17). Genes: queA (DEO27_005505, A0A5C1HUC9)
  7-aminomethyl-7-carbaguanosine(34) in tRNA + S-adenosyl-L-methionine = epoxyqueuosine(34) in tRNA + adenine + L-methionine + 2 H(+) [RHEA:32155]
Member: epoxyqueuosine reductase (EC 1.17.99.6). Genes: queG (DEO27_013735, A0A5C1HYX7)
  epoxyqueuosine(34) in tRNA + AH2 = queuosine(34) in tRNA + A + H2O [RHEA:32159]

Pathway: tRNA-queuosine biosynthesis (trna modification) in Mucilaginibacter rubeus.
